Peptidoglycan recycling in Rhodoferax koreensis

Class: Cell wall biogenesis. Proteins placed by automatic annotation (unreviewed entries).

Member: anhydro-N-acetylmuramic acid kinase (EC 2.7.1.170). Genes: anmK (RD110_05255, A0A1P8JSE1)
  1,6-anhydro-N-acetyl-beta-muramate + ATP + H2O = N-acetyl-D-muramate 6-phosphate + ADP + H(+) [RHEA:24952]
Member: UDP-N-acetylmuramate L-alanyl-gamma-D-glutamyl-meso-2,6-diaminoheptanedioate ligase (EC 6.3.2.45). Genes: mpl (RD110_23025, A0A1P8K143)
  UDP-N-acetyl-alpha-D-muramate + L-alanyl-gamma-D-glutamyl-meso-2,6-diaminopimelate + ATP = UDP-N-acetyl-alpha-D-muramoyl-L-alanyl-gamma-D-glutamyl-meso-2,6-diaminopimelate + ADP + phosphate + H(+) [RHEA:29563]
Other members. Genes: nagZ (RD110_07035, A0A1P8JT94)
